L-methionine biosynthesis via de novo pathway in Ancylomarina euxina

Class: Amino-acid biosynthesis. Proteins placed by automatic annotation (unreviewed entries).

Sub-pathway: L-homoserine from L-aspartate
Step 1 of 3: aspartate kinase (EC 2.7.2.4). Genes: DWB61_15610 (A0A425XXI2), DWB61_09385 (A0A425Y0T6), DWB61_06745 (A0A425Y2Z2)
  L-aspartate + ATP = 4-phospho-L-aspartate + ADP [RHEA:23776]
Step 1 of 3: aspartate kinase (EC 2.7.2.4); homoserine dehydrogenase (EC 1.1.1.3). Genes: DWB61_08440 (A0A425Y1E2)
  L-aspartate + ATP = 4-phospho-L-aspartate + ADP [RHEA:23776]
  L-homoserine + NAD(+) = L-aspartate 4-semialdehyde + NADH + H(+) [RHEA:15757]
  L-homoserine + NADP(+) = L-aspartate 4-semialdehyde + NADPH + H(+) [RHEA:15761]
Step 2 of 3: aspartate-semialdehyde dehydrogenase (EC 1.2.1.11). Genes: asd (DWB61_02275, A0A425Y944)
  L-aspartate 4-semialdehyde + phosphate + NADP(+) = 4-phospho-L-aspartate + NADPH + H(+) [RHEA:24284]
Step 3 of 3: homoserine dehydrogenase (EC 1.1.1.3). Genes: DWB61_06740 (A0A425Y387)
  L-homoserine + NADP(+) = L-aspartate 4-semialdehyde + NADPH + H(+) [RHEA:15761]

Sub-pathway: L-methionine from L-homocysteine (MetH route)
Step 1 of 1: methionine synthase (EC 2.1.1.13). Genes: DWB61_06750 (A0A425Y3P3)
  (6S)-5-methyl-5,6,7,8-tetrahydrofolate + L-homocysteine = (6S)-5,6,7,8-tetrahydrofolate + L-methionine [RHEA:11172]

Sub-pathway: O-acetyl-L-homoserine from L-homoserine
Step 1 of 1: homoserine O-acetyltransferase (EC 2.3.1.31). Genes: metX (DWB61_06735, A0A425Y2U3)
  L-homoserine + acetyl-CoA = O-acetyl-L-homoserine + CoA [RHEA:13701]
